# IgSF CAM signaling - Delphinus delphis (saddleback dolphin)
KEGG pathway ddp04517
Organism: Delphinus delphis (saddleback dolphin) (Eukaryotes > Animals > Mammals > Artiodactyla)
Derived from the reference map by orthology, which does not show that the pathway is active here.

Interactions and regulation (reference wiring, genes placed by orthology):
  Key: -> activation, -| inhibition, => induced expression, =| repressed expression, --- binding, -+- dissociation, ..> indirect effect, -/- lost interaction, ... state change.
  NRCAM --- NRCAM
  NRCAM -> PLXNA2 group (PLXNA2, PLXNA3, PLXNA1, 132419362 [PLXNA]); ANK2/ANK3; EZR; KCNQ2/KCNQ3
  ANK2/ANK3 --- SPTBN4 group (SPTBN4, SPTBN5, SPTBN1, SPTAN1, SPTBN2)
  EZR --- ACTG1/ACTB/132439203 [ACTB_G1]
  F11R --- F11R
  F11R -> AFDN; RAPGEF6/RAPGEF2; the complex of PARD3 + PARD6A/PARD6G/PARD6B + PRKCI; TJP2
  RAPGEF6/RAPGEF2 -> RAP1A/RAP1B
  AFDN -> RAP1A/RAP1B
  NFASC --- NRCAM
  CNTN1 --- NRCAM
  GLDN --- NRCAM
  NTN1 --- DCC
  DCC -> PTK2; NCK1; PAK1; PLCG1/PLCG2
  PTK2 -> FYN/SRC
  FYN/SRC -> RHOA
  PLCG1/PLCG2 -> D-myo-Inositol 1,4,5-trisphosphate
  PAK1 -> CDC42; RAC1
  NCK1 -> CDC42; RAC1
  NTN1 --- the complex of UNC5D group (UNC5D, UNC5A, UNC5C, UNC5B) + DCC
  the complex of UNC5D group + DCC -> PTPN11/132425974 [PTPN11]
  SRC -> the complex of UNC5D group + DCC (phosphorylation)
  PTK2 -> the complex of UNC5D group + DCC (phosphorylation)
  ITGA5/ITGB3 --- F11R
  ITGAL/ITGB2 --- F11R
  JAM2/JAM3 --- JAM2
  JAM2 -> the complex of PARD3 + PARD6A/PARD6G/PARD6B + PRKCI; TJP2
  ITGA4/ITGB1 --- JAM2
  JAM2/JAM3 --- JAM3
  JAM3 -> the complex of PARD3 + PARD6A/PARD6G/PARD6B + PRKCI; TJP2
  CXADR --- JAM3
  ITGAM/ITGB2 --- JAM3
  GLDN --- NFASC
  NFASC -> ANK2/ANK3; EZR; SCN8A
  SLIT1/SLIT2 --- ROBO1
  ROBO1 -> SRGAP2; ABL1
  ROBO1 -| AKT3/AKT2/AKT1
  ABL1 -| CTNNB1 (phosphorylation)
  CTNNB1 --- CDH2
  SRGAP2 -| CDC42; RHOA
  AKT3/AKT2/AKT1 -| GSK3B (phosphorylation)
  GSK3B -| CTNNB1 (phosphorylation)
  ROBO3 -> ROBO1
  ITGB2/132438172 [ITGAX] --- JAM3
  ITGA5/ITGB3 --- JAM3
  IGSF5 --- IGSF5
  IGSF5 -> MAGI1
  JAML/JAM3 --- CXADR
  CXADR -> MPDZ; MAGI1; RAPGEF6
  MAGI1 -> RAP1A/RAP1B
  RAPGEF6 -> RAP1A/RAP1B
  CXADR --- CXADR
  NRCAM --- NFASC
  the complex of CNTNAP1 + CNTN1 --- NFASC
  NPHS1 -> NCK1
  NCK1 -> the complex of WASL + PAK4 group (PAK4, PAK6, PAK1, PAK2, PAK3, PAK5)
  the complex of WASL + PAK4 group -> ACTG1/ACTB/132439203 [ACTB_G1]
  SRGAP2 -| the complex of MYH10 group (MYH10, MYH14, MYH9, MYH11) + MYL9/MYL6B/MYL6
  ESAM --- ESAM
  ESAM -> MAGI1
  CLMP --- CLMP
  JAML --- JAML
  CXADR --- JAML
  CNTN1 --- CNTN1
  CNTN1 -> EPB41L3/EPB41L2/EPB41L1; FYN
  EPB41L3/EPB41L2/EPB41L1 --- SPTAN1/SPTBN2
  NFASC --- CNTN1
  NRCAM --- CNTN1
  PTPRZ1 --- CNTN1
  CNTNAP1 -> CNTN1
  SLIT2 --- the complex of ROBO1 + ROBO4
  the complex of ROBO1 + ROBO4 -> UNC5D group; CDC42; PXN; GIT1
  UNC5D group -| KDR
  GIT1 -| ARF6
  ARF6 -> RAC1
  PXN -| ARF6
  CDC42 -> BAIAP2
  BAIAP2 -> ACTG1/ACTB/132439203 [ACTB_G1] (indirect effect)
  ITGA4/ITGB1 --- JAML
  PTPRD/PTPRF/PTPRS --- PTPRD/PTPRF/PTPRS
  PTPRD/PTPRF/PTPRS -> PPFIA3 group (PPFIA3, PPFIA4, PPFIA1, PPFIA2, 132430510 [PPFIA]); the complex of CASKIN2/CASKIN1 + CASK; TRIO
  PPFIA3 group -> ERC1; RIMS1; GIT1; GRIP2/GRIP1
  TRIO -> RHOA; RAC1
  LRRC4B --- PTPRD/PTPRF/PTPRS
  LRRC4C --- PTPRF
  NPHS1 --- NPHS1
  NPHS1 -> CD2AP; the complex of PARD3 + PARD6A/PARD6G/PARD6B + PRKCI
  NCK1 -> WASL (indirect effect)
  WASL -> ARPC5L group (ARPC5L, ARPC5, ARPC4, ARPC3, ARPC1B, ARPC1A, ACTR3, ACTR3B, ACTR2, ARPC2) (indirect effect)
  ARPC5L group -> ACTG1/ACTB/132439203 [ACTB_G1]
  CD2AP -> NPHS2 (indirect effect)
  NPHS2 -> TRPC6; ACTG1/ACTB/132439203 [ACTB_G1]
  MAGI1/MAGI2 -> ACTG1/ACTB/132439203 [ACTB_G1]
  132420748 [NTRK3] --- PTPRS
  PTPRS -> CTNNB1 (dephosphorylation)
  CTNNB1 --- CDH1
  SLITRK1/SLITRK6 --- PTPRS
  IL1RAP --- PTPRD
  PTPRD -> MTSS1/MTSS2
  NLGN2 group (NLGN2, NLGN3, NLGN4X, NLGN1, 132414239 [NLGN], 132414884 [NLGN]) --- PTPRD
  MPZ --- MPZ
  MPZ -> 132440216 [PMP2]; PMP22
  FGA/FGB/FGG --- ICAM1
  ICAM1 -> PRKCA/PRKCB/PRKCG (indirect effect) via Calcium cation
  ICAM1 -> RHOA/RAC1 (indirect effect)
  ICAM1 -> MSN/RDX/EZR; ACTN4/ACTN1
  RHOA/RAC1 -> PTK2; BCAR1; PXN; MYLK3 group (MYLK3, MYLK, MYLK4, MYLK2) (indirect effect)
  RHOA/RAC1 -> MSN/RDX/EZR; ACTN4/ACTN1
  ACTN4/ACTN1 --- ACTG1/ACTB/132439203 [ACTB_G1]
  MSN/RDX/EZR --- ACTG1/ACTB/132439203 [ACTB_G1]
  PRKCA/PRKCB/PRKCG -> MAPK13 group (MAPK13, MAPK14, MAPK12, MAPK11); MAPK9/MAPK8; MAPK1/MAPK3 (indirect effect)
  ITGAM/ITGB2 --- ICAM1; ICAM2
  ICAM2 -> MSN/RDX/EZR; ACTN4/ACTN1
  ITGAL/ITGB2 --- ICAM1; ICAM2
  SLITRK1/SLITRK3 --- PTPRD
  NECTIN3/NECTIN1/NECTIN4 --- NECTIN1
  NECTIN1 -> AFDN
  AFDN -> LMO7; SSX2IP; ACTN4/ACTN1; SORBS1; VCL; CDC42
  SSX2IP -> ACTG1/ACTB/132439203 [ACTB_G1]
  LMO7 -> ACTG1/ACTB/132439203 [ACTB_G1]
  ACTN4/ACTN1 -> ACTG1/ACTB/132439203 [ACTB_G1]
  CDC42 -> IQGAP1 (indirect effect)
  RAP1A/RAP1B -> IQGAP1 (indirect effect)
  SORBS1 -> ACTG1/ACTB/132439203 [ACTB_G1]
  VCL -> ACTG1/ACTB/132439203 [ACTB_G1]
  CD96 --- NECTIN1
  NECTIN3/NECTIN2 --- NECTIN2
  NECTIN2 -> AFDN
  TIGIT --- NECTIN2
  GD1b/D-Galactosyl-N-acetyl-D-galactosaminyl-(N-acetylneuraminyl)-D-galactosyl-D-glucosylceramide/N-Acetylneuraminyl-D-galactosyl-N-acetyl-D-galactosaminyl-(N-acetylneuraminyl)-D-galactosyl-D-glucosylceramide --- MAG
  MAG -> TUBAL3 group (TUBAL3, TUBA8, TUBB4A, TUBB4B, TUBB, TUBB6, TUBB1, 132428350 [TUBA], 132428769 [TUBA], 132433649 [TUBA], 132433650 [TUBA], 132433651 [TUBA], 132436074 [TUBA], 132436079 [TUBA], 132416269 [TUBB], 132432868 [TUBB], 132432869 [TUBB]); DYNLL2/DYNLL1
  132421766 [CLEC4L_M] --- ICAM2
  SLAMF1 --- SLAMF1
  SLAMF1 -> SH2D1A; SH2D1B; PTPN6/PTPN11/132425974 [PTPN11]; INPP5D; CSK
  SH2D1A -> FYN/LCK
  FYN/LCK -> PRKCQ; INPP5D (phosphorylation)
  INPP5D -> DOK2 (indirect effect)
  DOK2 -> RASA1 (indirect effect)
  SH2D1B -> FYN
  FYN -> PLCG1/PLCG2 (phosphorylation)
  PLCG1/PLCG2 -> Calcium cation (indirect effect)
  PLCG1/PLCG2 -> MAPK1/MAPK3 (indirect effect)
  CD244 --- CD48
  CD48 -> SH2D1A; SH2D1B; PTPN6/PTPN11/132425974 [PTPN11]; INPP5D; CSK
  NECTIN3 group (NECTIN3, PVR, NECTIN1, NECTIN2, NECTIN4) --- NECTIN3
  NECTIN3 -> AFDN
  TIGIT --- NECTIN3
  NECTIN1/NECTIN4 --- NECTIN4
  NECTIN4 -> AFDN
  CADM4 group (CADM4, CADM1, CADM3, NECTIN1) --- CADM3
  CADM3 -> CASK; MPP3/PALS2; EPB41L3/EPB41L2/EPB41L1
  MPP3/PALS2 -> ACTG1/ACTB/132439203 [ACTB_G1] (indirect effect)
  CASK -> ACTG1/ACTB/132439203 [ACTB_G1] (indirect effect)
  EPB41L3/EPB41L2/EPB41L1 -> ACTG1/ACTB/132439203 [ACTB_G1] (indirect effect)
  CADM1/NECTIN3/CADM3 --- CADM1
  CADM1 -> CASK; MPP3/PALS2; EPB41L3/EPB41L2/EPB41L1
  CD2 --- CD48
  LY9 --- LY9
  LY9 -> SH2D1A; SH2D1B; PTPN6/PTPN11/132425974 [PTPN11]; INPP5D; CSK
  CD48 --- CD244
  CD244 -> SH2D1A; SH2D1B; PTPN6/PTPN11/132425974 [PTPN11]; INPP5D; CSK
  SLAMF6 --- SLAMF6
  SLAMF6 -> SH2D1A; SH2D1B; PTPN6/PTPN11/132425974 [PTPN11]; INPP5D; CSK
  SLAMF7 --- SLAMF7
  SLAMF7 -> SH2D1A; SH2D1B; PTPN6/PTPN11/132425974 [PTPN11]; INPP5D; CSK
  CRTAM --- CADM1
  GRB2 -> PIK3R3 group (PIK3R3, PIK3R2, PIK3R1, PIK3CA, PIK3CB, PIK3CD) (indirect effect)
  PIK3R3 group -> AKT3/AKT2/AKT1 (indirect effect)
  AKT3/AKT2/AKT1 -| FOXO1 (phosphorylation)
  VAV1/VAV2/VAV3 -> PLCG1/PLCG2 (indirect effect)
  CD80 --- CD28
  CD28 -> PIK3R3 group; GRB2
  PIK3R3 group -> PDPK1 (indirect effect)
  PDPK1 -> AKT3/AKT2/AKT1 (indirect effect)
  CD86 --- CD28
  NECTIN3/PVR/NECTIN2 --- TIGIT
  TIGIT -> GRB2
  GRB2 -> INPP5D
  INPP5D -| MAP2K1/MAP2K2; PIK3R3 group; TRAF6 (indirect effect)
  PVR/NECTIN1 --- CD96
  CD96 -> GRB2

Genes:
  MYLK3 (132415897): (RefSeq) myosin light chain kinase 3 isoform X1 [K00907; EC 2.7.11.18]
  MYLK (132424751): (RefSeq) myosin light chain kinase, smooth muscle isoform X1 [K00907; EC 2.7.11.18]
  MYLK4 (132432880): (RefSeq) myosin light chain kinase family member 4 [K00907; EC 2.7.11.18]
  MYLK2 (132438564): (RefSeq) myosin light chain kinase 2, skeletal/cardiac muscle [K00907; EC 2.7.11.18]
  PIK3CA (132424916): (RefSeq) phosphatidylinositol 4,5-bisphosphate 3-kinase catalytic subunit alpha isoform [K00922; EC 2.7.1.153]
  PIK3CB (132425021): (RefSeq) phosphatidylinositol 4,5-bisphosphate 3-kinase catalytic subunit beta isoform [K00922; EC 2.7.1.153]
  PIK3CD (132426919): (RefSeq) phosphatidylinositol 4,5-bisphosphate 3-kinase catalytic subunit delta isoform [K00922; EC 2.7.1.153]
  PLCG1 (132437548): (RefSeq) 1-phosphatidylinositol 4,5-bisphosphate phosphodiesterase gamma-1 isoform X1 [K01116; EC 3.1.4.11]
  CTNNB1 (132432205): catenin beta 1 [K02105]
  PIK3R3 (132420358): phosphoinositide-3-kinase regulatory subunit alpha/beta/delta [K02649]
  PIK3R2 (132422912): phosphoinositide-3-kinase regulatory subunit alpha/beta/delta [K02649]
  PIK3R1 (132423528): phosphoinositide-3-kinase regulatory subunit alpha/beta/delta [K02649]
  PRKCA (132414178): (RefSeq) protein kinase C alpha type [K02677; EC 2.7.11.13]
  GSK3B (132424716): (RefSeq) glycogen synthase kinase-3 beta isoform X1 [K03083; EC 2.7.11.26]
  INPP5D (132428294): (RefSeq) phosphatidylinositol 3,4,5-trisphosphate 5-phosphatase 1 [K03084; EC 3.1.3.86]
  TRAF6 (132429876): (RefSeq) TNF receptor-associated factor 6 isoform X1 [K03175; EC 2.3.2.27]
  FGA (132425830): fibrinogen alpha chain [K03903]
  FGB (132425829): fibrinogen beta chain [K03904]
  FGG (132425831): fibrinogen gamma chain [K03905]
  PARD3 (132421054): partitioning defective protein 3 [K04237]
  RASA1 (132423437): Ras GTPase-activating protein 1 [K04352]
  RAP1A (132435187): Ras-related protein Rap-1A [K04353]
  FGFR1 (132417589): (RefSeq) fibroblast growth factor receptor 1 isoform X1 [K04362; EC 2.7.10.1]
  GRB2 (132414414): growth factor receptor-bound protein 2 [K04364]
  MAP2K1 (132420885): (RefSeq) dual specificity mitogen-activated protein kinase kinase 1 [K04368; EC 2.7.12.2]
  MAP2K2 (132422634): (RefSeq) dual specificity mitogen-activated protein kinase kinase 2 [K04369; EC 2.7.12.2]
  MAPK1 (132436061): (RefSeq) mitogen-activated protein kinase 1 isoform X1 [K04371; EC 2.7.11.24]
  MAPK3 (132438124): (RefSeq) mitogen-activated protein kinase 3 [K04371; EC 2.7.11.24]
  RAC1 (132438343): Ras-related C3 botulinum toxin substrate 1 [K04392]
  CDC42 (132428201): (RefSeq) cell division control protein 42 homolog isoform X1 [K04393]
  PAK1 (132429652): (RefSeq) serine/threonine-protein kinase PAK 1 [K04409; EC 2.7.11.1]
  PAK2 (132424799): (RefSeq) serine/threonine-protein kinase PAK 2 [K04410; EC 2.7.11.1]
  MAPK9 (132423002): (RefSeq) mitogen-activated protein kinase 9 isoform X1 [K04440; EC 2.7.11.24]
  MAPK8 (132439873): (RefSeq) mitogen-activated protein kinase 8 isoform X1 [K04440; EC 2.7.11.24]
  MAPK13 (132432049): (RefSeq) mitogen-activated protein kinase 13 isoform X1 [K04441; EC 2.7.11.24]
  MAPK14 (132432051): (RefSeq) mitogen-activated protein kinase 14 isoform X1 [K04441; EC 2.7.11.24]
  MAPK12 (132434173): (RefSeq) mitogen-activated protein kinase 12 isoform X1 [K04441; EC 2.7.11.24]
  MAPK11 (132434174): (RefSeq) mitogen-activated protein kinase 11 isoform X1 [K04441; EC 2.7.11.24]
  AKT3 (132414392): (RefSeq) RAC-gamma serine/threonine-protein kinase isoform X1 [K04456; EC 2.7.11.1]
  AKT2 (132416502): (RefSeq) RAC-beta serine/threonine-protein kinase [K04456; EC 2.7.11.1]
  AKT1 (132419946): (RefSeq) RAC-alpha serine/threonine-protein kinase isoform X1 [K04456; EC 2.7.11.1]
  RHOA (132432289): Ras homolog gene family, member A [K04513]
  APP (132424602): amyloid beta A4 protein [K04520]
  IL1RAP (132424827): interleukin-1 receptor accessory protein isoform X1 [K04723]
  SCN8A (132433692): voltage-gated sodium channel type VIII alpha [K04840]
  KCNA1 (132434387): potassium voltage-gated channel Shaker-related subfamily A member 1 [K04874]
  KCNA2 (132421929): potassium voltage-gated channel Shaker-related subfamily A member 2 [K04875]
  KCNA4 (132429157): potassium voltage-gated channel Shaker-related subfamily A member 4 [K04877]
  KCNA6 (132434385): potassium voltage-gated channel Shaker-related subfamily A member 6 [K04879]
  KCNQ2 (132438943): potassium voltage-gated channel KQT-like subfamily member 2 [K04927]
  KCNQ3 (132413275): potassium voltage-gated channel KQT-like subfamily member 3 [K04928]
  TRPC6 (132429010): transient receptor potential cation channel subfamily C member 6 [K04969]
  KDR (132425967): (RefSeq) vascular endothelial growth factor receptor 2 isoform X1 [K05098; EC 2.7.10.1]
  132420748: NT-3 growth factor receptor isoform X1 [K05101; EC 2.7.10.1]
  CD80 (132424709): CD80 antigen [K05412]
  CD86 (132424403): CD86 antigen [K05413]
  BAIAP2 (132414712): BAI1-associated protein 2 [K05627]
  MAGI2 (132430953): atrophin-1 interacting protein 1 [K05629]
  MAGI1 (132432434): atrophin-1 interacting protein 3 (BAI1-associated protein 1) [K05631]
  CDH1 (132416573): (RefSeq) cadherin-1 [K05689]
  ACTG1 (132414321): (RefSeq) actin, cytoplasmic 2 [K05692]
  ACTB (132438365): (RefSeq) actin, cytoplasmic 1 [K05692]
  132439203: actin, cytoplasmic 1-like [K05692]
  PTPRF (132431241): (RefSeq) receptor-type tyrosine-protein phosphatase F isoform X1 [K05695; EC 3.1.3.48]
  PTPN6 (132434401): (RefSeq) tyrosine-protein phosphatase non-receptor type 6 isoform X1 [K05697; EC 3.1.3.48]
  ACTN4 (132416529): actinin alpha 1/4 [K05699]
  ACTN1 (132420174): actinin alpha 1/4 [K05699]
  VCL (132439915): vinculin [K05700]
  AFDN (132436785): afadin [K05702]
  FYN (132436982): (RefSeq) tyrosine-protein kinase Fyn isoform X1 [K05703; EC 2.7.10.2]
  SRC (132437567): (RefSeq) proto-oncogene tyrosine-protein kinase Src isoform X1 [K05704; EC 2.7.10.2]
  ITGAL (132438150): integrin alpha L [K05718]
  ITGB1 (132421058): integrin beta 1 [K05719]
  PTK2 (132413296): (RefSeq) focal adhesion kinase 1 isoform X1 [K05725; EC 2.7.10.2]
  BCAR1 (132416656): breast cancer anti-estrogen resistance 1 [K05726]
  CSK (132420830): (RefSeq) tyrosine-protein kinase CSK isoform X1 [K05728; EC 2.7.10.4]
  VAV1 (132422700): guanine nucleotide exchange factor VAV [K05730]
  VAV2 (132426951): guanine nucleotide exchange factor VAV [K05730]
  VAV3 (132434813): guanine nucleotide exchange factor VAV [K05730]
  PAK3 (132418540): (RefSeq) serine/threonine-protein kinase PAK 3 [K05733; EC 2.7.11.1]
  PAK4 (132415892): (RefSeq) serine/threonine-protein kinase PAK 4 isoform X1 [K05734; EC 2.7.11.1]
  PAK6 (132419656): (RefSeq) serine/threonine-protein kinase PAK 6 [K05735; EC 2.7.11.1]
  PAK5 (132438633): (RefSeq) serine/threonine-protein kinase PAK 5 [K05736; EC 2.7.11.1]
  GIT1 (132414475): G protein-coupled receptor kinase interactor 1 [K05737]
  ARPC5L (132427074): actin related protein 2/3 complex, subunit 5 [K05754]
  ARPC5 (132440219): actin related protein 2/3 complex, subunit 5 [K05754]
  ARPC4 (132432496): actin related protein 2/3 complex, subunit 4 [K05755]
  ARPC3 (132436463): actin related protein 2/3 complex, subunit 3 [K05756]
  ARPC1B (132438326): actin related protein 2/3 complex, subunit 1A/1B [K05757]
  ARPC1A (132438327): actin related protein 2/3 complex, subunit 1A/1B [K05757]
  ARPC2 (132428377): actin related protein 2/3 complex, subunit 2 [K05758]
  PXN (132435929): paxillin [K05760]
  RDX (132429545): radixin [K05762]
  MSN (132418661): moesin [K05763]
  LYN (132440442): (RefSeq) tyrosine-protein kinase Lyn isoform X1 [K05854; EC 2.7.10.2]
  LCK (132419541): (RefSeq) tyrosine-protein kinase Lck [K05856; EC 2.7.10.2]
  PLCG2 (132415852): (RefSeq) 1-phosphatidylinositol 4,5-bisphosphate phosphodiesterase gamma-2 [K05859; EC 3.1.4.11]
  PRKCI (132424937): (RefSeq) protein kinase C iota type isoform X1 [K06069; EC 2.7.11.13]
  NECTIN1 (132429462): poliovirus receptor-related protein 1 [K06081]
  LMO7 (132413577): F-box protein 20 [K06084]
  SSX2IP (132433555): (RefSeq) afadin- and alpha-actinin-binding protein isoform X1 [K06085]
  SORBS1 (132439772): sorbin and SH3 domain containing protein 1 [K06086]
  F11R (132438474): junctional adhesion molecule 1 [K06089]
  PARD6A (132417097): (RefSeq) partitioning defective 6 homolog alpha isoform X1 [K06093]
  PARD6G (132436369): (RefSeq) partitioning defective 6 homolog gamma [K06093]
  PARD6B (132439006): (RefSeq) partitioning defective 6 homolog beta [K06093]
  MPDZ (132427353): multiple PDZ domain protein [K06095]
  TJP2 (132427315): tight junction protein 2 [K06098]
  CASK (132418643): (RefSeq) peripheral plasma membrane protein CASK isoform X1 [K06103; EC 2.7.11.1]
  SPTAN1 (132427028): spectrin alpha, non-erythrocytic (fodrin) [K06114]
  SPTBN4 (132417177): spectrin beta, non-erythrocytic 1/4/5 [K06115]
  SPTBN5 (132418464): spectrin beta, non-erythrocytic 1/4/5 [K06115]
  SPTBN1 (132434905): spectrin beta, non-erythrocytic 1/4/5 [K06115]
  PDPK1 (132437932): (RefSeq) 3-phosphoinositide-dependent protein kinase 1 isoform X1 [K06276; EC 2.7.11.1]
  CD2 (132422212): T-cell surface glycoprotein CD2 [K06449]
  ITGAM (132438186): integrin alpha M [K06461]
  132438172: integrin alpha X [K06462]
  ITGB2 (132424507): integrin beta 2 [K06464]
  CD28 (132428053): CD28 antigen [K06470]
  CD48 (132423281): CD48 antigen [K06479]
  ITGA4 (132428516): integrin alpha 4 [K06483]
  ITGA5 (132433746): integrin alpha 5 [K06484]
  ICAM1 (132422751): intercellular adhesion molecule 1 [K06490]
  NCAM2 (132424353): neural cell adhesion molecule [K06491]
  NCAM1 (132429526): neural cell adhesion molecule [K06491]
  ITGB3 (132415347): integrin beta 3 [K06493]
  CD96 (132424395): CD96 antigen [K06517]
  ICAM2 (132415224): intercellular adhesion molecule 2 [K06523]
  NECTIN2 (132415851): poliovirus receptor-related protein 2 [K06531]
  SLAMF1 (132423272): signaling lymphocytic activation molecule family member 1 [K06536]
  PVR (132417120): poliovirus receptor [K06539]
  132421766: C-type lectin domain family 4 member L/M [K06563]
  LY9 (132438452): lymphocyte antigen 9 [K06570]
  CD244 (132423301): natural killer cell receptor 2B4 [K06582]
  NECTIN3 (132424676): poliovirus receptor-related protein 3 [K06592]
  NECTIN4 (132438521): poliovirus receptor-related 4 [K06593]
  ABL1 (132426990): (RefSeq) tyrosine-protein kinase ABL1 isoform X1 [K06619; EC 2.7.10.2]
  NRP1 (132421057): neuropilin 1 [K06724]
  SLAMF7 (132438433): SLAM family member 7 [K06733]
  JAM2 (132423995): junctional adhesion molecule 2 [K06735]
  CDH2 (132436204): (RefSeq) cadherin-2 isoform X1 [K06736]
  ROBO1 (132424622): roundabout, axon guidance receptor 1 [K06753]
  ROBO3 (132428915): roundabout, axon guidance receptor 3 [K06755]
  NRCAM (132430911): neuronal cell adhesion molecule [K06756]
  NFASC (132413855): neurofascin [K06757]
  CNTN1 (132433601): contactin 1 [K06759]
  DCC (132435765): deleted in colorectal carcinoma [K06765]
  MPZ (132438784): myelin protein zero [K06770]
  MAG (132416122): myelin associated glycoprotein [K06771]
  PTPRD (132427349): (RefSeq) receptor-type tyrosine-protein phosphatase delta isoform X1 [K06777; EC 3.1.3.48]
  PTPRS (132422670): (RefSeq) receptor-type tyrosine-protein phosphatase S [K06778; EC 3.1.3.48]
  CADM3 (132438267): cell adhesion molecule 3 [K06780]
  CADM1 (132429515): cell adhesion molecule 1 [K06781]
  CADM4 (132417275): cell adhesion molecule 4 [K06783]
  ROBO4 (132429436): roundabout, axon guidance receptor 4 [K06784]
  JAM3 (132429398): junctional adhesion molecule 3 [K06785]
  IGSF5 (132424542): junctional adhesion molecule 4 [K06786]
  ESAM (132428918): endothelial cell adhesion molecule [K06787]
  CXADR (132424614): coxsackievirus and adenovirus receptor [K06788]
  CLMP (132429447): adipocyte-specific adhesion molecule [K06789]
  PLXNA2 (132413338): plexin A [K06820]
  PLXNA3 (132418521): plexin A [K06820]
  132419362: plexin A [K06820]
  PLXNA1 (132432578): plexin A [K06820]
  SLIT1 (132439755): slit 1 [K06838]
  SLIT2 (132426051): slit 2 [K06839]
  NTN1 (132414045): netrin 1 [K06843]
  FOXO1 (132413847): forkhead box protein O1 [K07201]
  132425974: tyrosine-protein phosphatase non-receptor type 11-like [K07293; EC 3.1.3.48]
  PTPN11 (132435914): (RefSeq) tyrosine-protein phosphatase non-receptor type 11 isoform X1 [K07293; EC 3.1.3.48]
  NCK1 (132425014): NCK adaptor protein 1 [K07365]
  TUBAL3 (132418951): (RefSeq) tubulin alpha chain-like 3 [K07374]
  132428350: tubulin alpha-4A chain [K07374]
  132428769: tubulin alpha-1D chain-like [K07374]
  132433649: tubulin alpha-1B chain [K07374]
  132433650: tubulin alpha-1A chain [K07374]
  132433651: tubulin alpha-1C chain-like [K07374]
  TUBA8 (132434364): (RefSeq) tubulin alpha-8 chain [K07374]
  132436074: tubulin alpha-3 chain-like [K07374]
  132436079: tubulin alpha-3 chain [K07374]
  132416269: tubulin beta-3 chain isoform X1 [K07375]
  TUBB4A (132422694): (RefSeq) tubulin beta-4A chain [K07375]
  TUBB4B (132426891): (RefSeq) tubulin beta-4B chain [K07375]
  TUBB (132432655): (RefSeq) tubulin beta chain [K07375]
  132432868: tubulin beta-2B chain [K07375]
  132432869: tubulin beta-2A chain [K07375]
  TUBB6 (132436123): (RefSeq) tubulin beta-6 chain [K07375]
  TUBB1 (132438971): (RefSeq) tubulin beta-1 chain [K07375]
  NLGN2 (132414027): neuroligin [K07378]
  132414239: neuroligin [K07378]
  132414884: neuroligin [K07378]
  NLGN3 (132418595): neuroligin [K07378]
  NLGN4X (132418958): neuroligin [K07378]
  NLGN1 (132424923): neuroligin [K07378]
  CNTNAP1 (132414119): contactin associated protein 1 [K07379]
  CNTNAP2 (132430571): contactin associated protein-like 2 [K07380]
  UNC5D (132417656): netrin receptor unc-5 [K07521]
  UNC5A (132421927): netrin receptor unc-5 [K07521]
  UNC5C (132425290): netrin receptor unc-5 [K07521]
  UNC5B (132439955): netrin receptor unc-5 [K07521]
  LRRC4C (132429180): netrin-G1 ligand [K07523]
  SRGAP2 (132413684): SLIT-ROBO Rho GTPase-activating protein 2 isoform X1 [K07526]
  RAP1B (132433872): Ras-related protein Rap-1B [K07836]
  ARF6 (132420296): ADP-ribosylation factor 6 [K07941]
  SH2D1B (132423353): SH2 domain-containing protein 1B [K07989]
  SH2D1A (132418426): SH2 domain-containing protein 1A [K07990]
  EZR (132436813): ezrin [K08007]
  RAPGEF2 (132425706): Rap guanine nucleotide exchange factor 2 [K08018]
  RAPGEF6 (132423309): Rap guanine nucleotide exchange factor 6 [K08020]
  PTPRZ1 (132431167): (RefSeq) receptor-type tyrosine-protein phosphatase zeta isoform X1 [K08114; EC 3.1.3.48]
  TRIO (132423669): (RefSeq) triple functional domain protein isoform X1 [K08810; EC 2.7.11.1]
  ANK2 (132426125): ankyrin-2 [K09255]
  ANK3 (132439215): ankyrin-3 [K09259]
  MYH10 (132415205): myosin heavy chain 9/10/11/14 [K10352]
  MYH14 (132416365): myosin heavy chain 9/10/11/14 [K10352]
  MYH9 (132434047): myosin heavy chain 9/10/11/14 [K10352]
  MYH11 (132438029): myosin heavy chain 9/10/11/14 [K10352]
  DYNLL2 (132414841): dynein light chain LC8-type [K10418]
  DYNLL1 (132435936): dynein light chain LC8-type [K10418]
  MYL6B (132433769): myosin light chain 6 [K12751]
  MYL6 (132433771): myosin light chain 6 [K12751]
  MYL9 (132437582): myosin regulatory light chain 9 [K12755]
  CD2AP (132431942): CD2-associated protein [K13738]
  RIMS1 (132437111): regulating synaptic membrane exocytosis protein 1 [K15291]
  ERC1 (132433402): ELKS/RAB6-interacting/CAST family member 1 [K16072]
  TIGIT (132424081): T-cell immunoreceptor with Ig and ITIM domains [K16350]
  LRRC4B (132416376): netrin-G3 ligand [K16360]
  CRTAM (132428931): cytotoxic and regulatory T-cell molecule [K16361]
  GLDN (132420633): gliomedin [K16364]
  IQGAP1 (132420706): Ras GTPase-activating-like protein IQGAP1 [K16848]
  SLAMF6 (132423266): SLAM family member 6 [K16852]
  ACTR2 (132434851): actin-related protein 2 [K17260]
  PRKCQ (132421016): (RefSeq) protein kinase C theta type isoform X1 [K18052; EC 2.7.11.13]
  NPHS2 (132423798): podocin [K18268]
  ACTR3 (132428682): actin-related protein 3 [K18584]
  ACTR3B (132431321): actin-related protein 3 [K18584]
  PMP22 (132414307): peripheral myelin protein 22 [K19289]
  PRKCB (132438084): (RefSeq) protein kinase C beta type isoform X1 [K19662; EC 2.7.11.13]
  PRKCG (132416660): (RefSeq) protein kinase C gamma type [K19663; EC 2.7.11.13]
  MTSS1 (132413260): metastasis suppressor protein 1 [K20128]
  MTSS2 (132417280): metastasis suppressor protein 1 [K20128]
  DOK2 (132426766): docking protein 2 [K20234]
  GRIP2 (132431747): glutamate receptor-interacting protein [K20251]
  GRIP1 (132433234): glutamate receptor-interacting protein [K20251]
  CASKIN2 (132414753): CASK-interacting protein [K21952]
  CASKIN1 (132437921): CASK-interacting protein [K21952]
  WASL (132431174): neural Wiskott-Aldrich syndrome protein [K23612]
  SPTBN2 (132430112): spectrin beta, non-erythrocytic 2 [K23932]
  EPB41L3 (132436150): band 4.1-like protein 1/2/3 [K23961]
  EPB41L2 (132436926): band 4.1-like protein 1/2/3 [K23961]
  EPB41L1 (132437584): band 4.1-like protein 1/2/3 [K23961]
  MPP3 (132414668): MAGUK p55 subfamily member 3 [K24049]
  NPHS1 (132416030): nephrin [K24496]
  132440216: myelin P2 protein [K24977]
  SLITRK1 (132413875): SLIT and NTRK-like protein 1 [K25832]
  SLITRK3 (132424222): SLIT and NTRK-like protein 3 [K25834]
  SLITRK6 (132413637): SLIT and NTRK-like protein 6 [K25837]
  PPFIA3 (132416816): liprin-alpha [K26226]
  PPFIA4 (132424642): liprin-alpha [K26226]
  PPFIA1 (132430153): liprin-alpha [K26226]
  132430510: liprin-alpha [K26226]
  PPFIA2 (132433919): liprin-alpha [K26226]
  JAML (132429496): junctional adhesion molecule-like [K28137]
  PALS2 (132431070): MAGUK p55 subfamily member 6 [K28619]
